A KEGG organism pathway
Organism: Wolbachia sp. wRi (Prokaryotes > Bacteria > Alphaproteobacteria > Wolbachia)
Derived from the reference map by orthology, which does not show that the pathway is active here.

Reactions:
  L-Selenocystathionine => Selenohomocysteine. L-Selenocystathionine + H2O <=> Selenohomocysteine + Ammonia + Pyruvate (R04941, EC 4.4.1.13). Catalysed by cysteine-S-conjugate beta-lyase: metC (WRi_008780).
  L-Selenomethionine => Selenomethionyl-tRNA(Met). ATP + L-Selenomethionine + tRNA(Met) <=> AMP + Diphosphate + Selenomethionyl-tRNA(Met) (R04773, EC 6.1.1.10). Catalysed by methionyl-tRNA synthetase: WRi_004350.
  Selenite => Hydrogen selenide. Hydrogen selenide + 3 NADP+ + 3 H2O <=> Selenite + 3 NADPH + 5 H+ (R03596, EC 1.8.1.9). Catalysed by thioredoxin reductase (NADPH): trxB (WRi_005980), WRi_009320.
  Methylselenic acid => Methaneselenol. 2 NADPH + 2 H+ + Methylselenic acid <=> 2 NADP+ + 2 H2O + Methaneselenol (R09372, EC 1.8.1.9). Catalysed by thioredoxin reductase (NADPH): trxB, WRi_009320.

This pathway is Selenocompound metabolism - Wolbachia sp. wRi.
KEGG pathway wri00450
Class: Metabolism > Metabolism of other amino acids
